A KEGG organism pathway
Organism: Solobacterium moorei (Prokaryotes > Bacteria > other Bacillota > Solobacterium)
Derived from the reference map by orthology, which does not show that the pathway is active here.

Reactions:
- Glycerol => sn-Glycerol 3-phosphate. ATP + Glycerol <=> ADP + sn-Glycerol 3-phosphate (R00847, EC 2.7.1.30). Catalysed by glycerol kinase: glpK (RGT18_13240).
- Acyl phosphate + sn-Glycerol 3-phosphate => 1-Acyl-sn-glycerol 3-phosphate. Acyl phosphate + sn-Glycerol 3-phosphate <=> 1-Acyl-sn-glycerol 3-phosphate + Orthophosphate (R12241, EC 2.3.1.275). Catalysed by acyl phosphate:glycerol-3-phosphate acyltransferase: plsY (RGT18_18620).
- 1,2-Diacyl-sn-glycerol => Phosphatidate. ATP + 1,2-Diacyl-sn-glycerol <=> ADP + Phosphatidate (R02240, EC 2.7.1.107). Catalysed by diacylglycerol kinase (ATP): RGT18_10860.
- Digalactosyl-diacylglycerol => 1,2-Diacyl-3-beta-D-galactosyl-sn-glycerol. Digalactosyl-diacylglycerol + H2O <=> 1,2-Diacyl-3-beta-D-galactosyl-sn-glycerol + D-Galactose (R04470, EC 3.2.1.22). Catalysed by alpha-galactosidase: RGT18_12990.
- D-Glycerate => 2-Phospho-D-glycerate. D-Glycerate + ATP <=> 2-Phospho-D-glycerate + ADP (R08572, EC 2.7.1.165). Catalysed by glycerate 2-kinase: glxK (RGT18_04220).

This pathway is Glycerolipid metabolism - Solobacterium moorei.
KEGG pathway smoe00561
Class: Metabolism > Lipid metabolism
